EMBL GEMs Microbulbifer mangrovi DD 13: Alanine and Aspartate Metabolism
Organism: Microbulbifer mangrovi DD 13
6 reactions and 9 genes.
The model file names no subsystems; reactions are grouped by the subsystem or pathway that their identifiers have in BiGG, VMH, KEGG or MetaCyc, so a group may be only a fragment of its pathway.

1. Alanine racemase, EC 5.1.1.1
   L-Alanine ⇌ D-Alanine  (cytosol)
   Genes: WP_078083081.1

2. L-alanine transaminase, EC 2.6.1.2
   2-Oxoglutarate + L-Alanine ⇌ L-Glutamate + Pyruvate  (cytosol)
   Genes: WP_078083931.1 or WP_078084063.1

3. Aspartate transaminase, EC 2.6.1.1
   2-Oxoglutarate + L-Aspartate ⇌ L-Glutamate + Oxaloacetate  (cytosol)
   Genes: WP_078083931.1 or WP_078084063.1 or WP_078084470.1 or WP_078085791.1

4. Aspartate semialdehyde dehydrogenase  irreversible, EC 1.2.1.11
   4-Phospho-L-aspartate + H+ + NADPH → L-Aspartate 4-semialdehyde + NADP+ + Phosphate  (cytosol)
   Genes: WP_078082934.1

5. L-asparaginase, EC 3.5.1.38
   L-Asparagine + H2O → L-Aspartate + Ammonium  (cytosol)
   Genes: WP_078083676.1 or WP_078084960.1

6. L-aspartate oxidase, EC 1.4.3.2
   L-Aspartate + H2O + O2 → Hydrogen peroxide + Ammonium + Oxaloacetate  (cytosol)
   Genes: WP_078084287.1

Genes: WP_078083081.1, WP_078083931.1, WP_078084063.1, WP_078082934.1, WP_078083676.1, WP_078084960.1, WP_078084287.1, WP_078084470.1, WP_078085791.1